Target: Stard7
Organism: Rattus norvegicus (translated from human by orthology)
Evidence: text mining, prediction, high-throughput screens or automatic expansion of pathway diagrams; not curated as such by hand
Identifier: A0A8I6ATX5

Text-mined or predicted regulation:
1. Transcription factors without a cited paper, each regulates transcription of Stard7: A0A8I5ZMQ8 [ARACNe-GTEx, PAZAR, DoRothEA confidence D]; E2f4, Egr1, Esr1, Ets1, Fos, Foxa1, Foxp1, Gata3, Mitf, Tfap2c [PAZAR, DoRothEA confidence D]; Hinfp [ReMap, DoRothEA confidence D]; Hnf4a [ENCODE-proximal, PAZAR, DoRothEA confidence D]